Organism: Brassica napus
Source: MapMan bin assignment (PLAZA 5.0)

Genes assigned to this bin (2):
- C06p14060
- A05p18940

MapMan bin: DNA damage response > DNA damage sensing and signalling > DNA damage checkpoint activation > 9-1-1 DNA damage sensor complex > component HUS1
Identifier: 14.1.3.2.3
Parent bin: DNA damage response > DNA damage sensing and signalling > DNA damage checkpoint activation > 9-1-1 DNA damage sensor complex
